Methylglyoxal degradation in Vibrio cincinnatiensis DSM 19608

Class: Secondary metabolite metabolism. Proteins placed by automatic annotation (unreviewed entries).

Sub-pathway: (R)-lactate from methylglyoxal
Step 1 of 2: lactoylglutathione lyase (EC 4.4.1.5). Genes: SAMN02745782_01821 (A0A1T4PRA7)
  (R)-S-lactoylglutathione = methylglyoxal + glutathione [RHEA:19069]
Step 2 of 2: hydroxyacylglutathione hydrolase (EC 3.1.2.6). Genes: gloB (SAMN02745782_01076, A0A1T4MMW7)
  an S-(2-hydroxyacyl)glutathione + H2O = a 2-hydroxy carboxylate + glutathione + H(+) [RHEA:21864]
